A KEGG organism pathway
Organism: Myotis yumanensis (Yuma myotis) (Eukaryotes > Animals > Mammals > Chiroptera)
Derived from the reference map by orthology, which does not show that the pathway is active here.

Reactions
  Phosphatidylcholine => Linoleate. Phosphatidylcholine + H2O <=> 1-Acyl-sn-glycero-3-phosphocholine + Linoleate (R07064, EC 3.1.1.4). Catalysed by secretory phospholipase A2: PLA2G12A (138992165), PLA2G3 (138997794), PLA2G1B (138997919), 139001643, PLA2G2E (139001644), 139001645, 139001646, PLA2G5 (139001647), PLA2G2D (139001649), PLA2G2F (139001650), 139002945, PLA2G2C (139002947), 139009469, PLA2G12B (139022014); phospholipase B1, membrane-associated: PLB1 (139019787); cytosolic phospholipase A2: PLA2G4A (138995710), PLA2G4D (139003269), PLA2G4E (139003274), PLA2G4B (139004113), PLA2G4F (139016508); calcium-independent phospholipase A2: PLA2G6 (139007554); HRAS-like suppressor 3: 139017800, 139017801, 139018668, 139018670.
  Linoleate => 9(10)-EpOME. Linoleate + Oxygen + NADPH + H+ <=> 9(10)-EpOME + NADP+ + H2O (R07055, EC 1.14.14.1, 1.14.14.-). Catalysed by cytochrome P450 family 1 subfamily A2: CYP1A2 (139005201); cytochrome P450 family 2 subfamily E1: CYP2E1 (139021414); cytochrome P450 family 2 subfamily J: CYP2J2 (139003417).
  Linoleate => 12(13)-EpOME. Linoleate + Oxygen + NADPH + H+ <=> 12(13)-EpOME + NADP+ + H2O (R07056, EC 1.14.14.1, 1.14.14.-). Catalysed by cytochrome P450 family 1 subfamily A2: CYP1A2; cytochrome P450 family 2 subfamily E1: CYP2E1; cytochrome P450 family 2 subfamily J: CYP2J2.

Name of this pathway: Linoleic acid metabolism - Myotis yumanensis (Yuma myotis)
KEGG pathway myum00591
Class: Metabolism > Lipid metabolism
